Pathway: Protein export - Pseudomonas tolaasii
KEGG pathway ptol03060
Organism: Pseudomonas tolaasii (Prokaryotes > Bacteria > other Gammaproteobacteria > Pseudomonas)
Projected from a reference pathway through KEGG orthologs, so not all of it need apply to this organism.
Class: Genetic Information Processing > Folding, sorting and degradation

The protein export is the active transport of proteins from the cytoplasm to the exterior of the cell, or to the periplasmic compartment in Gram-negative bacteria. The sec dependent pathway is the general protein export system that transports newly synthesized proteins into or across the cell membrane. The translocation channel is formed from a conserved trimeric membrane protein complex, called the Sec61/SecY complex. The twin-arginine translocation (Tat) pathway is another protein transport system that transports folded proteins in bacteria, archaea, and chloroplasts. Many Tat systems comprise three functionally different membrane proteins, TatA, TatB, and TatC, but TatA and TatE seem to have overlapping functions, with TatA having by far the more important role.

Genes:
- secB (I7845_01760): protein-export chaperone SecB [K03071]
- tatC (I7845_01975): twin-arginine translocase subunit TatC [K03118]
- tatB (I7845_01980): Sec-independent protein translocase subunit TatB [K03117]
- I7845_01985: sec-independent protein translocase protein TatA [K03116]
- lspA (I7845_03960): signal peptidase II [K03101; EC 3.4.23.36]
- lepB (I7845_05410): signal peptidase I [K03100; EC 3.4.21.89]
- lepB (I7845_14700): signal peptidase I [K03100; EC 3.4.21.89]
- ffs (I7845_21330): signal recognition particle sRNA small type [K01983]
- secA (I7845_23155): preprotein translocase subunit SecA [K03070; EC 7.4.2.8]
- ffh (I7845_23580): signal recognition particle protein [K03106; EC 3.6.5.4]
- secF (I7845_23920): protein translocase subunit SecF [K03074]
- secD (I7845_23925): protein translocase subunit SecD [K03072]
- yajC (I7845_23930): preprotein translocase subunit YajC [K03210]
- secG (I7845_24795): preprotein translocase subunit SecG [K03075]
- secY (I7845_25845): preprotein translocase subunit SecY [K03076]
- secE (I7845_26010): preprotein translocase subunit SecE [K03073]
- ftsY (I7845_27205): signal recognition particle-docking protein FtsY [K03110]
- yidC (I7845_28965): membrane protein insertase YidC [K03217]
